Polypeptide chain elongation in Cryobacterium arcticum

Class: Protein biosynthesis. Proteins placed by automatic annotation (unreviewed entries).

Other members. Genes: efp (PA27867_1856, A0A1B1BJJ7), efp (CTB96_13470, A0A317ZMP4)
